Type V secretion system in Frondihabitans PAMC 28766 SR6

Genome GCF_001577365.1 (Actinomycetota); 1 of 4 orthologous groups present.

- Hia, Type Vc autotransporter adhesin, Ata/Hia family (COG5295): AX769_RS18605 (WP_157887727.1, 3018 aa)
Not found in this genome: FhaC (COG2831), TamB (COG2911), EstA (COG5571)
